Organism: Rhodococcus spelaei. Proteins placed by automatic annotation (unreviewed entries).

Sub-pathway: L-homocysteine from O-succinyl-L-homoserine
Step 1 of 1. Genes: metZ (FK531_11365, A0A541BB44)
  O-succinyl-L-homoserine + hydrogen sulfide = L-homocysteine + succinate [RHEA:27826]

Sub-pathway: L-homoserine from L-aspartate
Step 1 of 3: aspartate kinase (EC 2.7.2.4). Genes: FK531_02375 (A0A541BRL3)
  L-aspartate + ATP = 4-phospho-L-aspartate + ADP [RHEA:23776]
Step 2 of 3: aspartate-semialdehyde dehydrogenase (EC 1.2.1.11). Genes: asd (FK531_02380, A0A541BRH6)
  L-aspartate 4-semialdehyde + phosphate + NADP(+) = 4-phospho-L-aspartate + NADPH + H(+) [RHEA:24284]
Step 3 of 3: homoserine dehydrogenase (EC 1.1.1.3). Genes: FK531_19895 (A0A541B071)
  L-homoserine + NAD(+) = L-aspartate 4-semialdehyde + NADH + H(+) [RHEA:15757]
  L-homoserine + NADP(+) = L-aspartate 4-semialdehyde + NADPH + H(+) [RHEA:15761]

Sub-pathway: L-methionine from L-homocysteine (MetE route)
Step 1 of 1: 5-methyltetrahydropteroyltriglutamate--homocysteine S-methyltransferase (EC 2.1.1.14). Genes: metE (FK531_05345, A0A541BPV9)
  5-methyltetrahydropteroyltri-L-glutamate + L-homocysteine = tetrahydropteroyltri-L-glutamate + L-methionine [RHEA:21196]

Sub-pathway: L-methionine from L-homocysteine (MetH route)
Step 1 of 1: methionine synthase (EC 2.1.1.13). Genes: metH (FK531_15080, A0A541B7W2)
  (6S)-5-methyl-5,6,7,8-tetrahydrofolate + L-homocysteine = (6S)-5,6,7,8-tetrahydrofolate + L-methionine [RHEA:11172]

Sub-pathway: O-acetyl-L-homoserine from L-homoserine
Step 1 of 1: homoserine O-acetyltransferase (EC 2.3.1.31). Genes: metXA (FK531_18995, A0A541B1B2), metXA (FK531_19000, A0A541B1D5), metXA (FK531_18990, A0A541B1E0)
  L-homoserine + acetyl-CoA = O-acetyl-L-homoserine + CoA [RHEA:13701]

Not placed at a step:
Other members. Genes: metE (FK531_11935, A0A541BB12)

Pathway: L-methionine biosynthesis via de novo pathway (amino-acid biosynthesis) in Rhodococcus spelaei.
